Organism: Ostreococcus lucimarinus
Source: MapMan bin assignment (Mercator4 X4, Ensembl Plants 39)

TSPO autophagic adapter protein (1):
- OSTLU_8326 (hypothetical protein)

MapMan bin: Vesicle trafficking > autophagosome formation > cargo recruitment
Identifier: 22.5.4
Parent bin: Vesicle trafficking > autophagosome formation
Child terms with annotated genes: Vesicle trafficking > autophagosome formation > cargo recruitment > TSPO autophagic adapter protein (1)
